Organism: Physcomitrium patens
Source: MapMan bin assignment (PLAZA 5.0)

Genes assigned to this bin (1):
- LOC112280370 (ribosome biogenesis regulatory protein homolog)

MapMan bin: Protein biosynthesis > ribosome biogenesis > large ribosomal subunit (LSU) > LSU processome > pre-60S ribosomal subunit nuclear assembly > ARPF2-ARRS1 assembly complex > component ARRS1
Identifier: 17.1.2.2.1.11.2
Parent bin: Protein biosynthesis > ribosome biogenesis > large ribosomal subunit (LSU) > LSU processome > pre-60S ribosomal subunit nuclear assembly > ARPF2-ARRS1 assembly complex
